# Chlorocyclohexane and chlorobenzene degradation - Marinobacter salinus
KEGG pathway msq00361
Organism: Marinobacter salinus (Prokaryotes > Bacteria > other Gammaproteobacteria > Marinobacter)
The steps and any description are KEGG's general ones. This genome's genes are matched to them by orthology.
Class: Metabolism > Xenobiotics biodegradation and metabolism

[Benzene degradation, benzene => catechol (module M00548, complete in this genome)]
1) Benzene => Phenol. Benzene + Oxygen + NADH + H+ <=> Phenol + NAD+ + H2O (R10042, EC 1.14.13.244). Catalysed by phenol/toluene 2-monooxygenase (NADH) P3/A3: BKP64_13885; phenol/toluene 2-monooxygenase (NADH) P1/A1: BKP64_13895; phenol/toluene 2-monooxygenase (NADH) P2/A2: BKP64_13890; phenol/toluene 2-monooxygenase (NADH) P4/A4: BKP64_13880; phenol/toluene 2-monooxygenase (NADH) P5/A5: BKP64_13875; phenol/toluene 2-monooxygenase (NADH) P0/A0: BKP64_13900.
2) Phenol => Catechol. Phenol + Oxygen + NADH + H+ <=> Catechol + NAD+ + H2O (R10043, EC 1.14.13.244). Catalysed by phenol/toluene 2-monooxygenase (NADH) P3/A3: BKP64_13885; phenol/toluene 2-monooxygenase (NADH) P1/A1: BKP64_13895; phenol/toluene 2-monooxygenase (NADH) P2/A2: BKP64_13890; phenol/toluene 2-monooxygenase (NADH) P4/A4: BKP64_13880; phenol/toluene 2-monooxygenase (NADH) P5/A5: BKP64_13875; phenol/toluene 2-monooxygenase (NADH) P0/A0: BKP64_13900.

[Further reactions]
  1,3,4,6-Tetrachloro-1,4-cyclohexadiene => 2,4,5-Trichloro-2,5-cyclohexadiene-1-ol. 1,3,4,6-Tetrachloro-1,4-cyclohexadiene + H2O <=> 2,4,5-Trichloro-2,5-cyclohexadiene-1-ol + Hydrochloric acid (R05369, EC 3.8.1.5). Catalysed by haloalkane dehalogenase: BKP64_11390.
  2,4,5-Trichloro-2,5-cyclohexadiene-1-ol => 2,5-Dichloro-2,5-cyclohexadiene-1,4-diol. 2,4,5-Trichloro-2,5-cyclohexadiene-1-ol + H2O <=> 2,5-Dichloro-2,5-cyclohexadiene-1,4-diol + Hydrochloric acid (R05370, EC 3.8.1.5). Catalysed by haloalkane dehalogenase: BKP64_11390.
  Chloroacetic acid => Glycolate. Chloroacetic acid + H2O <=> Glycolate + Hydrochloric acid (R05287, EC 3.8.1.2). Catalysed by 2-haloacid dehalogenase: BKP64_16105.
  4-Chlorocatechol => 5-Chloro-2-hydroxymuconic semialdehyde. 4-Chlorocatechol + Oxygen <=> 5-Chloro-2-hydroxymuconic semialdehyde (R05406, EC 1.13.11.2). Catalysed by catechol 2,3-dioxygenase: BKP64_13865.
  beta-1,2,3,4,5,6-Hexachlorocyclohexane => beta-2,3,4,5,6-Pentachlorocyclohexanol. beta-1,2,3,4,5,6-Hexachlorocyclohexane + H2O <=> beta-2,3,4,5,6-Pentachlorocyclohexanol + Hydrochloric acid (R07669, EC 3.8.1.5). Catalysed by haloalkane dehalogenase: BKP64_11390.
  beta-2,3,4,5,6-Pentachlorocyclohexanol => beta-2,3,5,6-Tetrachloro-1,4-cyclohexanediol. beta-2,3,4,5,6-Pentachlorocyclohexanol + H2O <=> beta-2,3,5,6-Tetrachloro-1,4-cyclohexanediol + Hydrochloric acid (R07670, EC 3.8.1.5). Catalysed by haloalkane dehalogenase: BKP64_11390.

[Modules complete in this genome]
  Benzene degradation, benzene => catechol (M00548)
